Organism: Agrobacterium deltaense NCPPB 1641. Proteins placed by automatic annotation (unreviewed entries).

Sub-pathway: sulfite from sulfate
Step 1 of 3: sulfate adenylyltransferase (EC 2.7.7.4). Genes: cysD (AGR7A_Cc250095, A0A1S7TN69)
  sulfate + ATP + H(+) = adenosine 5'-phosphosulfate + diphosphate [RHEA:18133]
Step 1 of 3: sulfate adenylyltransferase (EC 2.7.7.4); adenylyl-sulfate kinase (EC 2.7.1.25). Genes: cysN (AGR7A_Lc10045, A0A1S7TSP0)
  sulfate + ATP + H(+) = adenosine 5'-phosphosulfate + diphosphate [RHEA:18133]
  adenosine 5'-phosphosulfate + ATP = 3'-phosphoadenylyl sulfate + ADP + H(+) [RHEA:24152]

Sub-pathway: hydrogen sulfide from sulfite (NADPH route)
Step 1 of 1: assimilatory sulfite reductase (NADPH) (EC 1.8.1.2). Genes: cysJ (AGR7A_Cc290464, A0A1S7TQZ7)
  hydrogen sulfide + 3 NADP(+) + 3 H2O = sulfite + 3 NADPH + 4 H(+) [RHEA:13801]

Pathway: hydrogen sulfide biosynthesis (sulfur metabolism) in Agrobacterium deltaense NCPPB 1641.
